Organism: Cucumis sativus L.
Source: MapMan bin assignment (PLAZA 5.0)

Genes assigned to this bin (1):
- CsaV3_3G045770

MapMan bin: Protein modification > cysteine disulfide formation > chloroplast > protein disulfide isomerase (LQY1)
Identifier: 18.12.2.2
Parent bin: Protein modification > cysteine disulfide formation > chloroplast
